Protein homeostasis > ubiquitin-proteasome system > membrane-associated protein degradation > ER-associated protein degradation (ERAD) > substrate processing > ubiquitin-binding adaptor (UFD3)
Brassica napus, MapMan bin assignment (PLAZA 5.0)

Identifier: 19.2.4.2.3.2
Parent bin: Protein homeostasis > ubiquitin-proteasome system > membrane-associated protein degradation > ER-associated protein degradation (ERAD) > substrate processing

Genes assigned to this bin (4):
A03p40880, A05p30690, C03p49850, C05p46570
